L-arginine biosynthesis in Comamonas serinivorans

Class: Amino-acid biosynthesis. Proteins placed by automatic annotation (unreviewed entries).

Sub-pathway: N(2)-acetyl-L-ornithine from L-glutamate
Step 1 of 4: amino-acid N-acetyltransferase (EC 2.3.1.1). Genes: argA (CCO03_13360, A0A1Y0EQF5)
  L-glutamate + acetyl-CoA = N-acetyl-L-glutamate + CoA + H(+) [RHEA:24292]
Step 1 of 4: amino-acid N-acetyltransferase (EC 2.3.1.1); glutamate N-acetyltransferase (EC 2.3.1.35). Genes: argJ (CCO03_15815, A0A1Y0ERC5)
  L-glutamate + acetyl-CoA = N-acetyl-L-glutamate + CoA + H(+) [RHEA:24292]
  N(2)-acetyl-L-ornithine + L-glutamate = N-acetyl-L-glutamate + L-ornithine [RHEA:15349]
Step 2 of 4: acetylglutamate kinase (EC 2.7.2.8). Genes: argB (CCO03_17810, A0A1Y0ERJ5)
  N-acetyl-L-glutamate + ATP = N-acetyl-L-glutamyl 5-phosphate + ADP [RHEA:14629]
Step 3 of 4: N-acetyl-gamma-glutamyl-phosphate reductase (EC 1.2.1.38). Genes: argC (CCO03_00285, A0A1Y0EIB2)
  N-acetyl-L-glutamate 5-semialdehyde + phosphate + NADP(+) = N-acetyl-L-glutamyl 5-phosphate + NADPH + H(+) [RHEA:21588]
Step 4 of 4: acetylornithine transaminase (EC 2.6.1.11). Genes: argD (CCO03_03965, A0A1Y0EJW7), argD (CCO03_04125, A0A1Y0EKL0)
  N(2)-acetyl-L-ornithine + 2-oxoglutarate = N-acetyl-L-glutamate 5-semialdehyde + L-glutamate [RHEA:18049]

Sub-pathway: carbamoyl phosphate from bicarbonate
Step 1 of 1: carbamoyl-phosphate synthase (glutamine-hydrolyzing) (EC 6.3.5.5). Genes: carA (CCO03_14765, A0A1Y0ER43)
  hydrogencarbonate + L-glutamine + 2 ATP + H2O = carbamoyl phosphate + L-glutamate + 2 ADP + phosphate + 2 H(+) [RHEA:18633]
  L-glutamine + H2O = L-glutamate + NH4(+) [RHEA:15889]
Step 1 of 1: carbamoyl-phosphate synthase (glutamine-hydrolyzing) (EC 6.3.5.5); carbamoyl-phosphate synthase (ammonia) (EC 6.3.4.16). Genes: carB (CCO03_14750, A0A1Y0EQC7)
  hydrogencarbonate + L-glutamine + 2 ATP + H2O = carbamoyl phosphate + L-glutamate + 2 ADP + phosphate + 2 H(+) [RHEA:18633]
  hydrogencarbonate + NH4(+) + 2 ATP = carbamoyl phosphate + 2 ADP + phosphate + 2 H(+) [RHEA:18029]

Sub-pathway: L-arginine from L-ornithine and carbamoyl phosphate
Step 1 of 3: ornithine carbamoyltransferase (EC 2.1.3.3). Genes: CCO03_04120 (A0A1Y0EK57)
  carbamoyl phosphate + L-ornithine = L-citrulline + phosphate + H(+) [RHEA:19513]
Step 2 of 3: argininosuccinate synthase (EC 6.3.4.5). Genes: argG (CCO03_00125, A0A1Y0EI83)
  L-citrulline + L-aspartate + ATP = 2-(N(omega)-L-arginino)succinate + AMP + diphosphate + H(+) [RHEA:10932]
Step 3 of 3: argininosuccinate lyase (EC 4.3.2.1). Genes: argH (CCO03_11715, A0A1Y0ENR2)
  2-(N(omega)-L-arginino)succinate = fumarate + L-arginine [RHEA:24020]
